Iron-sulfur cluster biosynthesis in Paraburkholderia caffeinitolerans

Class: Cofactor biosynthesis. Proteins placed by automatic annotation (unreviewed entries).

Member: cysteine desulfurase (EC 2.8.1.7). Genes: iscS_1 (LMG28688_02981, A0A6J5FZ72), iscS_2 (LMG28688_03634, A0A6J5G471)
  (sulfur carrier)-H + L-cysteine = (sulfur carrier)-SH + L-alanine [RHEA:43892]
